Lipopolysaccharide biosynthesis in Notoacmeibacter ruber

Class: Bacterial outer membrane biogenesis. Proteins placed by automatic annotation (unreviewed entries).

Member: 3-deoxy-8-phosphooctulonate synthase (EC 2.5.1.55). Genes: kdsA (D8780_03135, A0A3L7JA31)
  D-arabinose 5-phosphate + phosphoenolpyruvate + H2O = 3-deoxy-alpha-D-manno-2-octulosonate-8-phosphate + phosphate [RHEA:14053]
